1,6-anhydro-N-acetylmuramate degradation in Streptomyces olivochromogenes

Class: Amino-sugar metabolism. Proteins placed by automatic annotation (unreviewed entries).

Member: anhydro-N-acetylmuramic acid kinase (EC 2.7.1.170). Genes: anmK (SO3561_00465, A0A250V481)
  1,6-anhydro-N-acetyl-beta-muramate + ATP + H2O = N-acetyl-D-muramate 6-phosphate + ADP + H(+) [RHEA:24952]
